# Cell cycle organisation > mitosis and meiosis > sister chromatid separation

Organism: Arabidopsis thaliana
Source: MapMan bin assignment (PLAZA 5.0)

Cell cycle organisation > mitosis and meiosis > sister chromatid separation > cohesin regulator complex (7):
SCC3 SYN4 SYN1 SYN3 SYN2 TTN7 TTN8

Cell cycle organisation > mitosis and meiosis > sister chromatid separation > cohesin loading (3):
AT4G16970, AT5G51340, EMB2773

Cell cycle organisation > mitosis and meiosis > sister chromatid separation > cohesin establishment (8):
AT1G11060 AT1G15940 AT1G61030 AT1G77600 AT1G80810 AT4G31880 AT5G47690 CTF7

Cell cycle organisation > mitosis and meiosis > sister chromatid separation > cohesin dissociation (6):
AT3G44960, ESP, AT5G12360, AT5G04320, AT3G14190, AT3G10440

Cell cycle organisation > mitosis and meiosis > sister chromatid separation > spindle assembly checkpoint machinery (11):
- MAD2 (DNA-binding HORMA family protein)
- AT2G20635 (protein kinase and Mad3-BUB1-I domain-containing protein)
- AT1G69400 (Transducin/WD40 repeat-like superfamily protein)
- MAD1 (mitotic checkpoint family protein)
- PPK1 (putative protein kinase 1)
- BUBR1 (BUB1-related (BUB1: budding uninhibited by benzymidazol 1))
- BUB3.2 (Transducin/WD40 repeat-like superfamily protein)
- EMB2757 (Transducin/WD40 repeat-like superfamily protein)
- AT1G77620 (P-loop containing nucleoside triphosphate hydrolases superfamily protein)
- AT5G05510 (Mad3/BUB1 homology region 1)
- BUB3.1 (Transducin/WD40 repeat-like superfamily protein)

Cell cycle organisation > mitosis and meiosis > sister chromatid separation > meiosis II spindle orientation (3):
PS1, JASON, AT2G30820

Identifier: 13.3.4
Parent bin: Cell cycle organisation > mitosis and meiosis
Child terms with annotated genes: Cell cycle organisation > mitosis and meiosis > sister chromatid separation > cohesin regulator complex (7); Cell cycle organisation > mitosis and meiosis > sister chromatid separation > cohesin loading (3); Cell cycle organisation > mitosis and meiosis > sister chromatid separation > cohesin establishment (8); Cell cycle organisation > mitosis and meiosis > sister chromatid separation > cohesin dissociation (6); Cell cycle organisation > mitosis and meiosis > sister chromatid separation > spindle assembly checkpoint machinery (11); Cell cycle organisation > mitosis and meiosis > sister chromatid separation > meiosis II spindle orientation (3)
